# Lipid metabolism > fatty acid biosynthesis > citrate shuttle > MPC pyruvate carrier complex

Organism: Miscanthus sinensis
Source: MapMan bin assignment (PLAZA 5.0)

Lipid metabolism > fatty acid biosynthesis > citrate shuttle > MPC pyruvate carrier complex > component MPC1 (3):
- Misin01G041100
- Misin02G026400
- Misin02G026500

Lipid metabolism > fatty acid biosynthesis > citrate shuttle > MPC pyruvate carrier complex > component MPC2 (3):
Misin03G292900, Misin07G139900, Misin13G055400

Identifier: 5.1.1.5
Parent bin: Lipid metabolism > fatty acid biosynthesis > citrate shuttle
Child terms with annotated genes: Lipid metabolism > fatty acid biosynthesis > citrate shuttle > MPC pyruvate carrier complex > component MPC1 (3); Lipid metabolism > fatty acid biosynthesis > citrate shuttle > MPC pyruvate carrier complex > component MPC2 (3)
